Multi-process regulation > phosphatidylinositol and inositol phosphate system > biosynthesis
Lupinus albus, MapMan bin assignment (PLAZA 5.0)

Identifier: 27.5.1
Parent bin: Multi-process regulation > phosphatidylinositol and inositol phosphate system
Child terms with annotated genes: Multi-process regulation > phosphatidylinositol and inositol phosphate system > biosynthesis > phosphatidylinositol synthase (PIS) (3); Multi-process regulation > phosphatidylinositol and inositol phosphate system > biosynthesis > lyso-phosphatidylinositol acyltransferase (LPIAT) (2); Multi-process regulation > phosphatidylinositol and inositol phosphate system > biosynthesis > myo-inositol-1-phosphate synthase (MIPS) (2); Multi-process regulation > phosphatidylinositol and inositol phosphate system > biosynthesis > phosphatidylinositol kinase activities (58); Multi-process regulation > phosphatidylinositol and inositol phosphate system > biosynthesis > inositol phosphate kinase activities (17)

Multi-process regulation > phosphatidylinositol and inositol phosphate system > biosynthesis > phosphatidylinositol synthase (PIS) (3):
- Lalb_Chr01g0001921
- Lalb_Chr03g0025191
- Lalb_Chr19g0139051

Multi-process regulation > phosphatidylinositol and inositol phosphate system > biosynthesis > lyso-phosphatidylinositol acyltransferase (LPIAT) (2):
- Lalb_Chr15g0077341
- Lalb_Chr18g0045771

Multi-process regulation > phosphatidylinositol and inositol phosphate system > biosynthesis > myo-inositol-1-phosphate synthase (MIPS) (2):
Lalb_Chr08g0231181, Lalb_Chr11g0075281

Multi-process regulation > phosphatidylinositol and inositol phosphate system > biosynthesis > phosphatidylinositol kinase activities (58):
Lalb_Chr01g0007311, Lalb_Chr01g0018581, Lalb_Chr02g0156581, Lalb_Chr03g0032041, Lalb_Chr04g0253311, Lalb_Chr04g0253911, Lalb_Chr04g0254431, Lalb_Chr04g0255391, Lalb_Chr04g0258361, Lalb_Chr04g0258641, Lalb_Chr04g0261521, Lalb_Chr04g0264101, Lalb_Chr05g0211491, Lalb_Chr05g0216791, Lalb_Chr05g0224051, Lalb_Chr06g0161901, Lalb_Chr07g0181441, Lalb_Chr07g0184071, Lalb_Chr07g0185741, Lalb_Chr08g0237801, Lalb_Chr08g0238391, Lalb_Chr08g0240271, Lalb_Chr08g0241651, Lalb_Chr08g0246561, Lalb_Chr09g0320611,
Lalb_Chr09g0326321, Lalb_Chr09g0328501, Lalb_Chr09g0330901, Lalb_Chr10g0095721, Lalb_Chr10g0095731, Lalb_Chr10g0099251, Lalb_Chr10g0100571, Lalb_Chr11g0065731, Lalb_Chr11g0068821, Lalb_Chr12g0203161, Lalb_Chr12g0204451, Lalb_Chr13g0295721, Lalb_Chr13g0296821, Lalb_Chr14g0365461, Lalb_Chr15g0076291, Lalb_Chr15g0076721, Lalb_Chr16g0376901, Lalb_Chr16g0384931, Lalb_Chr16g0387531, Lalb_Chr16g0390681, Lalb_Chr17g0342711, Lalb_Chr17g0343261, Lalb_Chr17g0343971, Lalb_Chr18g0044471, Lalb_Chr18g0044891,
Lalb_Chr19g0133101, Lalb_Chr21g0305671, Lalb_Chr21g0315111, Lalb_Chr21g0316701, Lalb_Chr22g0357401, Lalb_Chr23g0265471, Lalb_Chr24g0400341, Lalb_Chr25g0288871

Multi-process regulation > phosphatidylinositol and inositol phosphate system > biosynthesis > inositol phosphate kinase activities (17):
- Lalb_Chr21g0318991
- Lalb_Chr06g0175521
- Lalb_Chr08g0242821
- Lalb_Chr21g0307961
- Lalb_Chr03g0033871
- Lalb_Chr23g0266531
- Lalb_Chr15g0084751
- Lalb_Chr02g0159481
- Lalb_Chr05g0228801
- Lalb_Chr22g0354631
- Lalb_Chr18g0053291
- Lalb_Chr19g0131951
- Lalb_Chr09g0334711
- Lalb_Chr08g0236541
- Lalb_Chr11g0064661
- Lalb_Chr07g0182771
- Lalb_Chr02g0144861
